Pathway: Propanoate metabolism - Jonesia denitrificans
KEGG pathway jde00640
Organism: Jonesia denitrificans (Prokaryotes > Bacteria > Actinomycetota > Jonesia)
Projected from a reference pathway through KEGG orthologs, so not all of it need apply to this organism.
Class: Metabolism > Carbohydrate metabolism

Reactions
* Propanoyl-CoA <=> Propenoyl-CoA. Propanoyl-CoA + Oxygen <=> Propenoyl-CoA + Hydrogen peroxide (R12356, EC 1.3.3.6). Catalysed by acyl-CoA oxidase: Jden_2376.
* Propanoyl-CoA => (S)-Methylmalonyl-CoA. ATP + Propanoyl-CoA + HCO3- <=> ADP + Orthophosphate + (S)-Methylmalonyl-CoA (R01859, EC 6.4.1.3). Catalysed by acetyl-CoA/propionyl-CoA/long-chain acyl-CoA carboxylase, biotin carboxylase, biotin carboxyl carrier protein: Jden_0845; propionyl-CoA/long-chain acyl-CoA carboxylase carboxyl transferase subunit: Jden_0850.
* (Z)-But-2-ene-1,2,3-tricarboxylate <=> (2S,3R)-3-Hydroxybutane-1,2,3-tricarboxylate. (2S,3R)-3-Hydroxybutane-1,2,3-tricarboxylate <=> (Z)-But-2-ene-1,2,3-tricarboxylate + H2O (R04425, EC 4.2.1.99). Catalysed by aconitate hydratase A / 2-methylisocitrate dehydratase: Jden_1402.
* Propanoyl-CoA <=> Propionyladenylate. Propionyladenylate + CoA <=> AMP + Propanoyl-CoA (R00926, EC 6.2.1.1). Catalysed by acetyl-CoA synthetase: Jden_2230.
* Propionyladenylate <=> Propanoate. ATP + Propanoate <=> Diphosphate + Propionyladenylate (R01354, EC 6.2.1.1). Catalysed by acetyl-CoA synthetase: Jden_2230.
* Propanoyl phosphate <=> Propanoyl-CoA. Propanoyl-CoA + Orthophosphate <=> Propanoyl phosphate + CoA (R00921, EC 2.3.1.8). Catalysed by phosphate acetyltransferase: Jden_0643.
* 2-Oxobutanoate <=> Propanoyl-CoA. 2-Oxobutanoate + CoA <=> Propanoyl-CoA + Formate (R06987, EC 2.3.1.54). Catalysed by formate C-acetyltransferase: Jden_1398.
* Thiamin diphosphate + 2-Oxobutanoate => 2-(alpha-Hydroxypropyl)thiamine diphosphate. 2-Oxobutanoate + Thiamin diphosphate <=> 2-(alpha-Hydroxypropyl)thiamine diphosphate + CO2 (R10996, EC 1.2.4.4). Catalysed by 2-oxoisovalerate dehydrogenase E1 component subunit alpha: Jden_2468; 2-oxoisovalerate dehydrogenase E1 component subunit beta: Jden_2467.
* 2-(alpha-Hydroxypropyl)thiamine diphosphate + Enzyme N6-(lipoyl)lysine <=> Enzyme N6-(S-propyldihydrolipoyl)lysine + Thiamin diphosphate (R10997, EC 1.2.4.4). Catalysed by 2-oxoisovalerate dehydrogenase E1 component subunit alpha: Jden_2468; 2-oxoisovalerate dehydrogenase E1 component subunit beta: Jden_2467.
* Enzyme N6-(S-propyldihydrolipoyl)lysine => Enzyme N6-(dihydrolipoyl)lysine + Propanoyl-CoA. Propanoyl-CoA + Enzyme N6-(dihydrolipoyl)lysine <=> CoA + Enzyme N6-(S-propyldihydrolipoyl)lysine (R10998, EC 2.3.1.168). Catalysed by 2-oxoisovalerate dehydrogenase E2 component (dihydrolipoyl transacylase): Jden_2466.
* Enzyme N6-(dihydrolipoyl)lysine => Enzyme N6-(lipoyl)lysine. Enzyme N6-(dihydrolipoyl)lysine + NAD+ <=> Enzyme N6-(lipoyl)lysine + NADH + H+ (R07618, EC 1.8.1.4). Catalysed by dihydrolipoyl dehydrogenase: Jden_1475.
* Propanoate <=> Propanoyl phosphate. ATP + Propanoate <=> ADP + Propanoyl phosphate (R01353, EC 2.7.2.1). Catalysed by acetate kinase: Jden_0642.
* Acetyl-CoA => Malonyl-CoA. ATP + Acetyl-CoA + HCO3- <=> ADP + Orthophosphate + Malonyl-CoA (R00742, EC 6.4.1.2). Catalysed by acetyl-CoA/propionyl-CoA/long-chain acyl-CoA carboxylase, biotin carboxylase, biotin carboxyl carrier protein: Jden_0845.
* Succinate <=> Succinyl-CoA. ATP + Succinate + CoA <=> ADP + Orthophosphate + Succinyl-CoA (R00405, EC 6.2.1.5). Catalysed by succinyl-CoA synthetase alpha subunit: Jden_0672; succinyl-CoA synthetase beta subunit: Jden_0671.
* 2-Hydroxybutanoic acid <=> 2-Oxobutanoate. 2-Hydroxybutanoic acid + NAD+ <=> 2-Oxobutanoate + NADH + H+ (R01000, EC 1.1.1.27). Catalysed by L-lactate dehydrogenase: Jden_1053.
